Regulon: LOC107430904 targets
Species: Ziziphus jujuba
Database: PlantRegMap
Method: promoter scan with the factor's binding motif, no further support

Genes with the motif in their promoter (362):
LOC107428181, LOC107416812, LOC107423251, LOC107428738, LOC107435210, LOC107406572, LOC107431739, LOC107433847, LOC107434523, LOC107406028, LOC107418207, LOC107427218, TRNAP-UGG, LOC107425716, LOC107429377, LOC107415878, LOC107435665, LOC107432094, LOC107431263, LOC107403949, LOC107424253, LOC107417480, LOC107426244, LOC107424766, LOC107414025,
LOC107412056, LOC107419366, LOC107427392, LOC107423390, LOC107435433, LOC107404218, LOC107406027, LOC107416232, LOC107423174, LOC107407969, LOC107424205, LOC107405988, LOC107403278, LOC107419711, LOC107427561, LOC107428438, LOC107403262, LOC107431723, LOC107423121, LOC107405641, LOC107432861, LOC107421972, LOC107418132, LOC107426623, LOC107415696,
LOC107423479, LOC107410433, LOC107415374, LOC107433595, LOC107404961, LOC107435328, LOC107416765, LOC107419539, LOC107407967, LOC107425450, LOC107403419, LOC107409812, LOC107428400, LOC107428347, LOC107426253, LOC107421539, LOC107404402, LOC107433455, LOC107406374, LOC107403831, LOC107407041, LOC107424673, LOC107426099, LOC107410230, LOC107425730,
LOC107411752, LOC107418827, LOC107420451, LOC107428861, LOC107414546, LOC107414190, LOC107424146, LOC107413008, LOC107426671, LOC107421833, LOC107435996, LOC107404953, LOC107428060, LOC107416447, LOC107403342, LOC107433792, LOC107407308, LOC107427827, LOC107406037, LOC107419259, LOC107423498, LOC107409796, LOC107435019, LOC107430921, LOC107430919,
LOC107433734, LOC107433193, LOC107420281, LOC107405285, LOC107422499, LOC107409005, LOC107407861, LOC107431790, LOC107435798, LOC107407970, LOC107419390, LOC107406772, LOC107403280, LOC107408104, LOC107412292, LOC107425046, LOC107423735, LOC107424121, TRNAC-GCA, LOC107422896, LOC107427130, LOC107425419, LOC107425435, LOC107429512, LOC107404881,
LOC107412488, LOC107434847, LOC107429968, LOC107412196, LOC107406573, LOC107430608, TRNAL-AAG, LOC107428463, LOC107434041, LOC107415392, LOC107428041, LOC107427608, LOC107405671, LOC107433620, LOC107409827, LOC107422108, LOC107403690, LOC107428827, LOC107405099, LOC107421299, LOC107434262, LOC107413885, LOC107422391, LOC107425641, LOC107427077,
LOC107418679, LOC107429802, LOC107430305, LOC107408614, LOC107427226, LOC107419115, LOC107435466, LOC107424902, LOC107430975, LOC107432468, LOC107419217, LOC107408124, LOC107432921, LOC107427100, LOC107430916, LOC107414613, LOC107412736, LOC107433984, LOC107418130, LOC107408235, LOC107421654, LOC107423531, LOC107417070, LOC107421016, LOC107429978,
LOC107421383, LOC107431371, LOC107420209, LOC107433279, LOC107404627, LOC107403399, LOC107429349, LOC107416292, LOC107418705, LOC107421375, LOC107414806, LOC107431078, LOC107405974, LOC107409006, LOC107427820, LOC107420117, LOC107435617, LOC107435105, TRNAG-GCC, LOC107431030, LOC107409136, TRNAQ-UUG, LOC107419472, LOC107408954, LOC107425126,
LOC107425175, LOC107421078, LOC107418950, LOC107405972, LOC107431573, LOC107411251, LOC107421484, LOC107430512, LOC107406643, LOC107405538, LOC107425826, LOC107412314, LOC107407083, LOC107431131, TRNAE-CUC, LOC107430027, LOC107427817, LOC107425451, LOC107432739, LOC107404900, LOC107419384, LOC107414611, LOC107428932, LOC107429347, LOC107421447,
LOC107431373, LOC107432967, LOC107420141, LOC107434810, LOC107426463, LOC107404309, LOC107417319, LOC107412609, LOC107425604, LOC107422777, LOC107405994, LOC107426409, LOC107430911, LOC107428903, LOC107431590, LOC107429116, LOC107433004, LOC107419357, LOC107417308, LOC107405063, LOC107408597, LOC107414968, LOC107426608, LOC107403674, LOC107428168,
LOC107421966, LOC107427223, LOC107405036, LOC107420268, LOC107420020, LOC107432727, LOC107408066, LOC107424530, LOC107430117, LOC107420058, LOC107411598, LOC107415456, LOC107404743, LOC107420482, LOC107406379, LOC107435689, LOC107418148, LOC107416810, LOC107414831, LOC107434531, LOC107429993, LOC107423031, LOC107428527, LOC107427129, LOC107407988,
LOC107423216, LOC107407510, LOC107431233, LOC107428542, LOC107431253, LOC107422492, LOC107418137, LOC107418381, LOC107403685, LOC107431467, LOC107431339, LOC107423542, LOC107425157, LOC107415246, LOC107423337, LOC107420648, LOC107408065, LOC107424367, LOC107411174, LOC107411295, LOC107431651, LOC107434827, LOC107415940, LOC107434057, LOC107408640,
LOC107419899, LOC107412351, LOC107435405, LOC107415975, LOC107428039, LOC107420881, LOC107429618, LOC107429581, LOC107430493, LOC107424286, LOC107430513, LOC107406706, LOC107435973, LOC107431038, LOC107432830, LOC107412089, LOC107427825, LOC107427398, LOC107420765, LOC107414562, LOC107415788, LOC107432843, LOC107435196, LOC107412887, LOC107421977,
LOC107403661, LOC107426129, LOC107415209, LOC107419716, LOC107432252, LOC107416056, LOC107410880, LOC107429491, LOC107425952, LOC107431657, LOC107429406, LOC107434187, LOC107411039, LOC107434706, LOC107429616, LOC107420280, LOC107421321, LOC107407966, LOC107427843, LOC107405064, LOC107407511, LOC107410569, LOC107427520, LOC107429609, LOC107427096,
LOC107410555, LOC107434906, LOC107415462, LOC107424986, LOC107416388, LOC107415210, LOC107420312, LOC107425561, LOC107407987, LOC107425901, LOC107422661, LOC107405681
